Pathway: alpha-Linolenic acid metabolism - Barrientosiimonas endolithica
KEGG pathway bei00592
Organism: Barrientosiimonas endolithica (Prokaryotes > Bacteria > Actinomycetota > Barrientosiimonas)
Derived from the reference map by orthology, which does not show that the pathway is active here.
Class: Metabolism > Lipid metabolism

## Reactions
  OPC8-CoA => trans-2-Enoyl-OPC8-CoA. OPC8-CoA + FAD <=> trans-2-Enoyl-OPC8-CoA + FADH2 (R07888, EC 1.3.3.6). Catalysed by acyl-CoA oxidase: GCM100_05670.
  3-Oxo-OPC8-CoA => OPC6-CoA. OPC6-CoA + Acetyl-CoA <=> CoA + 3-Oxo-OPC8-CoA (R07891, EC 2.3.1.16). Catalysed by acetyl-CoA acyltransferase: fadA (GCM100_14980).
  OPC6-CoA => trans-2-Enoyl-OPC6-CoA. OPC6-CoA + FAD <=> trans-2-Enoyl-OPC6-CoA + FADH2 (R07892, EC 1.3.3.6). Catalysed by acyl-CoA oxidase: GCM100_05670.
  3-Oxo-OPC6-CoA => OPC4-CoA. OPC4-CoA + Acetyl-CoA <=> CoA + 3-Oxo-OPC6-CoA (R07895, EC 2.3.1.16). Catalysed by acetyl-CoA acyltransferase: fadA.
  OPC4-CoA => trans-2-Enoyl-OPC4-CoA. OPC4-CoA + FAD <=> trans-2-Enoyl-OPC4-CoA + FADH2 (R07896, EC 1.3.3.6). Catalysed by acyl-CoA oxidase: GCM100_05670.
  3-Oxo-OPC4-CoA => (+)-7-Isojasmonic acid CoA. (+)-7-Isojasmonic acid CoA + Acetyl-CoA <=> CoA + 3-Oxo-OPC4-CoA (R07899, EC 2.3.1.16). Catalysed by acetyl-CoA acyltransferase: fadA.
